# Usp44
Organism: Mus musculus (translated from human by orthology)
Evidence: text mining, prediction, high-throughput screens or automatic expansion of pathway diagrams; not curated as such by hand
Identifier: Q8C2S0
Protein name: Ubiquitin carboxyl-terminal hydrolase 44

Text-mined or predicted regulation:
- Transcription factors without a cited paper, each regulates transcription of Usp44: Ctcf, Egr1, Ets1, Fos, Prdm14, Stat1 [PAZAR, DoRothEA confidence D]; Ep300, Foxa1, Foxa2 [ENCODE-distal]; Tfap2c [JASPAR, PAZAR, DoRothEA confidence C]